# Cell cycle organisation > mitosis and meiosis > meiotic recombination > meiotic crossover > class II interference-insensitive crossover pathway > Holliday junction resolvase (SEND1)

Organism: Petunia axillaris
Source: MapMan bin assignment (PLAZA 5.0)

Genes assigned to this bin (1):
- Peaxi162Scf00915g00040

Identifier: 13.3.5.5.2.4
Parent bin: Cell cycle organisation > mitosis and meiosis > meiotic recombination > meiotic crossover > class II interference-insensitive crossover pathway
